# Vitamin B6 metabolism - Kingella potus
KEGG pathway kpot00750
Organism: Kingella potus (Prokaryotes > Bacteria > Betaproteobacteria > Kingella)
Projected from a reference pathway through KEGG orthologs, so not all of it need apply to this organism.
Class: Metabolism > Metabolism of cofactors and vitamins

Pyridoxal phosphate biosynthesis, erythrose-4P => pyridoxal-P (module M00124, partly present)
1. D-Erythrose 4-phosphate <=> 4-Phospho-D-erythronate. Reaction R01825. No gene is listed for this step.
2. 4-Phospho-D-erythronate <=> 2-Oxo-3-hydroxy-4-phosphobutanoate. Reaction R04210. No gene is listed for this step.
3. 2-Oxo-3-hydroxy-4-phosphobutanoate <=> O-Phospho-4-hydroxy-L-threonine. O-Phospho-4-hydroxy-L-threonine + 2-Oxoglutarate <=> 2-Oxo-3-hydroxy-4-phosphobutanoate + L-Glutamate (R05085, EC 2.6.1.52). Catalysed by phosphoserine aminotransferase: serC (LVJ84_09235).
4. O-Phospho-4-hydroxy-L-threonine => 2-Amino-3-oxo-4-phosphonooxybutyrate. O-Phospho-4-hydroxy-L-threonine + NAD+ <=> 2-Amino-3-oxo-4-phosphonooxybutyrate + NADH + H+ (R05681, EC 1.1.1.262). Catalysed by 4-hydroxythreonine-4-phosphate dehydrogenase: pdxA (LVJ84_13965).
5. 2-Amino-3-oxo-4-phosphonooxybutyrate => 3-Amino-2-oxopropyl phosphate. 2-Amino-3-oxo-4-phosphonooxybutyrate <=> 3-Amino-2-oxopropyl phosphate + CO2 (R07406, EC 1.1.1.262). Catalysed by 4-hydroxythreonine-4-phosphate dehydrogenase: pdxA.
6. 3-Amino-2-oxopropyl phosphate => Pyridoxine phosphate. 3-Amino-2-oxopropyl phosphate + 1-Deoxy-D-xylulose 5-phosphate <=> Pyridoxine phosphate + Orthophosphate + 2 H2O (R05838, EC 2.6.99.2). Catalysed by pyridoxine 5-phosphate synthase: pdxJ (LVJ84_06475).
7. Pyridoxine phosphate => Pyridoxal phosphate. Reaction R00278. No gene is listed for this step.

Further reactions
  O-Phospho-4-hydroxy-L-threonine => 4-Hydroxy-L-threonine. O-Phospho-4-hydroxy-L-threonine + H2O <=> 4-Hydroxy-L-threonine + Orthophosphate (R05086, EC 4.2.3.1). Catalysed by threonine synthase: thrC (LVJ84_01390).
